# Protein translocation > chloroplast > inner envelope TIC translocation system > redox regulon complex > component Tic32

Organism: Cucumis sativus L.
Source: MapMan bin assignment (PLAZA 5.0)

Genes assigned to this bin (3):
- CsaV3_4G005940
- CsaV3_5G001200
- CsaV3_5G001210

Identifier: 23.1.3.5.1
Parent bin: Protein translocation > chloroplast > inner envelope TIC translocation system > redox regulon complex
